Organism: Tripterygium wilfordii
Source: MapMan bin assignment (PLAZA 5.0)

Genes assigned to this bin (1):
- TWI59G1251

MapMan bin: Solute transport > channels > mechanosensitive ion channel (Piezo)
Identifier: 24.3.17
Parent bin: Solute transport > channels
